Carbon fixation in photosynthetic organisms in Trichoplax adhaerens
Subsystem of Path2Models BMID000000141392, a genome-scale metabolic model of Trichoplax adhaerens. It holds 18 reactions and 17 genes.
The model assigns no subsystems; reactions are grouped by the KEGG pathway of their KEGG reaction, so a group may be only a fragment of its pathway. Arrows are two-way because the pipeline did not curate directions.

1. D-fructose-1,6-bisphosphate D-glyceraldehyde-3-phosphate-lyase (glycerone-phosphate-forming), EC 4.1.2.13
   D-fructofuranose 1,6-bisphosphate(4-) ⇌ D-glyceraldehyde 3-phosphate + glycerone phosphate  (intracellular)
   Genes: TRIADDRAFT_38271

2. D-glyceraldehyde-3-phosphate:NAD+ oxidoreductase (phosphorylating), EC 1.2.1.12, 1.2.1.13, 1.2.1.59
   H(+) + NADH(2-) + 3-phosphonato-D-glyceroyl phosphate(4-) ⇌ D-glyceraldehyde 3-phosphate + NAD(+) + phosphate  (intracellular)
   Genes: TRIADDRAFT_64020

3. D-glyceraldehyde-3-phosphate aldose-ketose-isomerase, EC 5.3.1.1
   glycerone phosphate ⇌ D-glyceraldehyde 3-phosphate  (intracellular)
   Genes: TRIADDRAFT_38509

4. Sedoheptulose-7-phosphate:D-glyceraldehyde-3-phosphate glycolaldehyde transferase, EC 2.2.1.1
   sedoheptulose 7-phosphate(2-) + D-glyceraldehyde 3-phosphate ⇌ D-xylulose 5-phosphate(2-) + D-ribose 5-phosphate  (intracellular)
   Genes: TRIADDRAFT_37809

5. D-ribose-5-phosphate aldose-ketose-isomerase, EC 5.3.1.20, 5.3.1.6
   D-ribulose 5-phosphate(2-) ⇌ D-ribose 5-phosphate  (intracellular)
   Genes: TRIADDRAFT_58573

6. D-Ribulose-5-phosphate 3-epimerase, EC 5.1.3.1
   D-xylulose 5-phosphate(2-) ⇌ D-ribulose 5-phosphate(2-)  (intracellular)
   Genes: TRIADDRAFT_21066

7. D-Fructose 6-phosphate:D-glyceraldehyde-3-phosphate glycolaldehyde transferase, EC 2.2.1.1
   D-xylulose 5-phosphate(2-) + D-erythrose 4-phosphate(2-) ⇌ D-glyceraldehyde 3-phosphate + beta-D-fructofuranose 6-phosphate(2-)  (intracellular)
   Genes: TRIADDRAFT_37809

8. D-glyceraldehyde-3-phosphate:NADP+ oxidoreductase (phosphorylating), EC 1.2.1.13, 1.2.1.59
   H(+) + 3-phosphonato-D-glyceroyl phosphate(4-) + NADPH ⇌ NADP(+) + D-glyceraldehyde 3-phosphate + phosphate  (intracellular)
   Genes: TRIADDRAFT_64020

9. (S)-Malate:NADP+ oxidoreductase(oxaloacetate-decarboxylating), EC 1.1.1.38, 1.1.1.39, 1.1.1.40, 4.1.1.3
   CO(2) + pyruvate + NADPH ⇌ NADP(+) + (S)-malate  (intracellular)
   Genes: TRIADDRAFT_50795

10. (S)-malate:NAD+ oxidoreductase, EC 1.1.1.299, 1.1.1.37, 1.1.1.38
   H(+) + NADH(2-) + oxaloacetate ⇌ NAD(+) + (S)-malate  (intracellular)
   Genes: TRIADDRAFT_63987

11. (S)-malate:NAD+ oxidoreductase (decarboxylating), EC 1.1.1.38, 1.1.1.39, 1.1.1.40, 4.1.1.3
   NAD(+) + (S)-malate ⇌ NADH(2-) + CO(2) + pyruvate  (intracellular)
   Genes: TRIADDRAFT_50795

12. ATP:oxaloacetate carboxy-lyase (transphosphorylating;phosphoenolpyruvate-forming), EC 4.1.1.49
   CO(2) + ADP + phosphoenolpyruvate ⇌ ATP + oxaloacetate  (intracellular)
   Genes: TRIADDRAFT_49773

13. L-Aspartate:2-oxoglutarate aminotransferase, EC 2.6.1.1
   oxaloacetate + L-glutamate ⇌ 2-oxoglutarate + L-aspartate(1-)  (intracellular)
   Genes: TRIADDRAFT_51058 or TRIADDRAFT_63196 or TRIADDRAFT_50189

14. L-Alanine:2-oxoglutarate aminotransferase, EC 2.6.1.2
   pyruvate + L-glutamate ⇌ 2-oxoglutarate + L-alanine zwitterion  (intracellular)
   Genes: TRIADDRAFT_50189 or TRIADDRAFT_26208 or TRIADDRAFT_63204 or TRIADDRAFT_51058 or TRIADDRAFT_63196

15. phosphate:oxaloacetate carboxy-lyase (adding phosphate;phosphoenolpyruvate-forming), EC 4.1.1.31
   H(+) + oxaloacetate + phosphate ⇌ CO(2) + H2O + phosphoenolpyruvate  (intracellular)
   Genes: TRIADDRAFT_49773

16. D-Fructose-1,6-bisphosphate 1-phosphohydrolase, EC 3.1.3.11
   H2O + D-fructofuranose 1,6-bisphosphate(4-) ⇌ beta-D-fructofuranose 6-phosphate(2-) + phosphate  (intracellular)
   Genes: TRIADDRAFT_37385 or TRIADDRAFT_28803

17. Sedoheptulose 1,7-bisphosphate D-glyceraldehyde-3-phosphate-lyase, EC 4.1.2.-, 4.1.2.13
   D-erythrose 4-phosphate(2-) + glycerone phosphate ⇌ sedoheptulose 1,7-bisphosphate(4-)  (intracellular)
   Genes: TRIADDRAFT_38271

18. ATP:3-phospho-D-glycerate 1-phosphotransferase, EC 2.7.2.3
   3-phosphonato-D-glyceroyl phosphate(4-) + ADP ⇌ 3-phospho-D-glycerate + ATP  (intracellular)
   Genes: TRIADDRAFT_63295

Genes: TRIADDRAFT_38271, TRIADDRAFT_64020, TRIADDRAFT_38509, TRIADDRAFT_37385, TRIADDRAFT_28803, TRIADDRAFT_63295, TRIADDRAFT_63987, TRIADDRAFT_37809, TRIADDRAFT_58573, TRIADDRAFT_21066, TRIADDRAFT_51058, TRIADDRAFT_63196, TRIADDRAFT_50189, TRIADDRAFT_26208, TRIADDRAFT_63204, TRIADDRAFT_50795, TRIADDRAFT_49773